Cell wall organisation > cellulose > cellulose synthase complex (CSC) > CSC trafficking > regulatory protein (PATROL1)
Zostera marina, MapMan bin assignment (PLAZA 5.0)

Identifier: 21.1.1.3.2
Parent bin: Cell wall organisation > cellulose > cellulose synthase complex (CSC) > CSC trafficking

Genes assigned to this bin (1):
- Zosma03g30010
